Riboflavin biosynthesis in Ureibacillus thermosphaericus

Class: Cofactor biosynthesis. Proteins placed by automatic annotation (unreviewed entries).

Sub-pathway: 2-hydroxy-3-oxobutyl phosphate from D-ribulose 5-phosphate
Step 1 of 1: 3,4-dihydroxy-2-butanone-4-phosphate synthase (EC 4.1.99.12); GTP cyclohydrolase II (EC 3.5.4.25). Genes: ribBA (HNR36_000692, A0A840PZP3)
  D-ribulose 5-phosphate = (2S)-2-hydroxy-3-oxobutyl phosphate + formate + H(+) [RHEA:18457]
  GTP + 4 H2O = 2,5-diamino-6-hydroxy-4-(5-phosphoribosylamino)-pyrimidine + formate + 2 phosphate + 3 H(+) [RHEA:23704]

Sub-pathway: 5-amino-6-(D-ribitylamino)uracil from GTP
Step 1 of 4: GTP cyclohydrolase II (EC 3.5.4.25). Genes: HNR36_001114 (A0A840PX13)
  GTP + 4 H2O = 2,5-diamino-6-hydroxy-4-(5-phosphoribosylamino)-pyrimidine + formate + 2 phosphate + 3 H(+) [RHEA:23704]
Step 2 of 4: diaminohydroxyphosphoribosylaminopyrimidine deaminase (EC 3.5.4.26); 5-amino-6-(5-phosphoribosylamino)uracil reductase (EC 1.1.1.193). Genes: HNR36_001115 (A0A840PQF3)
  2,5-diamino-6-hydroxy-4-(5-phosphoribosylamino)-pyrimidine + H2O + H(+) = 5-amino-6-(5-phospho-D-ribosylamino)uracil + NH4(+) [RHEA:21868]
  5-amino-6-(5-phospho-D-ribitylamino)uracil + NADP(+) = 5-amino-6-(5-phospho-D-ribosylamino)uracil + NADPH + H(+) [RHEA:17845]

Sub-pathway: riboflavin from 2-hydroxy-3-oxobutyl phosphate and 5-amino-6-(D-ribitylamino)uracil
Step 1 of 2: 6,7-dimethyl-8-ribityllumazine synthase (EC 2.5.1.78). Genes: ribH (HNR36_000691, A0A840PIS0)
  (2S)-2-hydroxy-3-oxobutyl phosphate + 5-amino-6-(D-ribitylamino)uracil = 6,7-dimethyl-8-(1-D-ribityl)lumazine + phosphate + 2 H2O + H(+) [RHEA:26152]
